One subsystem of EMBL GEMs Paenibacillus borealis DSM 13188, a genome-scale metabolic model of Paenibacillus borealis DSM 13188: 5 reactions and 4 genes.
The model file names no subsystems; reactions are grouped by the subsystem or pathway that their identifiers have in BiGG, VMH, KEGG or MetaCyc, so a group may be only a fragment of its pathway.

reaction | equation | compartment | EC | gene rule | PMID
Glucan hydrolysis by beta-1,4- and beta-1,3 glucosidase | 3 H2O + Beta-1,3/1,4-glucan (Barley, n=4, Glc beta1->3,4 Glc) → 4 D-Glucose | cytosol | - | WP_042211341.1 or WP_042219897.1 or WP_081972240.1 | -
Glucan hydrolysis by beta-1,4- and beta-1,3 glucosidase | 5 H2O + Beta-1,3/1,4-glucan (Barley, n=6, Glc beta1->3,4 Glc) → 6 D-Glucose | cytosol | - | WP_042211341.1 or WP_042219897.1 or WP_081972240.1 | -
Glucan hydrolysis by beta-1,4- and beta-1,3 glucosidase | 249 H2O + Beta-1,3/1,4-glucan (Barley, n=1500, Glc beta1->3,4 Glc) → 250 Beta-1,3/1,4-glucan (Barley, n=6, Glc beta1->3,4 Glc) | extracellular space | - | WP_052429479.1 | -
Glucan hydrolysis by beta-1,4- and beta-1,3 glucosidase | 309 H2O + Beta-1,3/1,4-glucan (Barley, n=1500, Glc beta1->3,4 Glc) → 180 Beta-1,3/1,4-glucan (Barley, n=4, Glc beta1->3,4 Glc) + 130 Beta-1,3/1,4-glucan (Barley, n=6, Glc beta1->3,4 Glc) | extracellular space | - | WP_052429479.1 | -
Glucan hydrolysis by beta-1,4- and beta-1,3 glucosidase | 374 H2O + Beta-1,3/1,4-glucan (Barley, n=1500, Glc beta1->3,4 Glc) → 375 Beta-1,3/1,4-glucan (Barley, n=4, Glc beta1->3,4 Glc) | extracellular space | - | WP_052429479.1 | -

Genes: WP_042211341.1, WP_042219897.1, WP_081972240.1, WP_052429479.1

Subsystem: Glucan Metabolism